Organism: Mycolicibacterium rhodesiae. Proteins placed by automatic annotation (unreviewed entries).

Sub-pathway: ppGpp from GTP
Step 1 of 2: GTP diphosphokinase (EC 2.7.6.5). Genes: BST42_03570 (A0A1X0J5L5)
  GTP + ATP = guanosine 3'-diphosphate 5'-triphosphate + AMP [RHEA:22088]

Pathway: ppGpp biosynthesis (purine metabolism) in Mycolicibacterium rhodesiae.
